Pyruvate metabolism in Macrococcoides goetzii
Subsystem of 1891097.9 (emmamglass/ProbioticsAndWomensHealth), a genome-scale metabolic model of Macrococcoides goetzii. It holds 11 reactions and 21 genes.
The model file names no subsystems; reactions are grouped by the subsystem or pathway that their identifiers have in BiGG, VMH, KEGG or MetaCyc, so a group may be only a fragment of its pathway.
The model names genes by KEGG entries, such as cpe:CPE1936. These are probably homologs, not this organism's own genes.

1. Glyoxalase Ii, EC 3.1.2.6
   (R)-S-Lactoylglutathione + H2O <=> GSH + D-Lactate + H+  (cytosol)
   Genes: cpe:CPE1936 or macr:BHM04_09965 or macr:BHM04_03055 or acv:AMD27_09950 or mah:MEALZ_3028 or vpn:A21D_01510

2. (R)-S-Lactoylglutathione methylglyoxal-lyase (isomerizing), EC 4.4.1.5
   (R)-S-Lactoylglutathione <=> 2-Oxopropanal + GSH  (cytosol)
   Genes: lyg:C1N55_16780 or bths:CNY62_05100 or cohn:KCTCHS21_57290 or bacq:DOE78_10130 or mcak:MCCS_18580 or btk:BT9727_3080

3. D-Lactate Dehydrogenase, EC 1.1.1.28
   NAD + D-Lactate <=> NADH + Pyruvate + H+  (cytosol)
   Genes: macr:BHM04_09620

4. Pyruvate:oxygen 2-oxidoreductase (phosphorylating), EC 1.2.3.3
   Pyruvate + O2 + Phosphate + H+ => Acetylphosphate + H2O2 + CO2  (cytosol)
   Genes: macr:BHM04_10070

5. Acylphosphatase, EC 3.6.1.7
   H2O + Acetylphosphate => Phosphate + Acetate + H+  (cytosol)
   Genes: macr:BHM04_03850

6. ATP:acetate adenylyltransferase, EC 6.2.1.1
   ATP + Acetate => Acetyl adenylate + PPi  (cytosol)
   Genes: rch:RUM_09930 or macr:BHM04_01840

7. Acetyl Adenylate:Coa Acetyltransferase, EC 6.2.1.1
   CoA + Acetyl adenylate <=> AMP + Acetyl-CoA + H+  (cytosol)
   Genes: rch:RUM_09930 or macr:BHM04_01840

8. Pyruvate Formate Lyase, EC 2.3.1.54
   CoA + Pyruvate <=> Acetyl-CoA + Formate  (cytosol)
   Genes: macr:BHM04_07430

9. Ppdk, EC 2.7.9.1
   ATP + Phosphate + Pyruvate => PPi + AMP + Phosphoenolpyruvate + 2 H+  (cytosol)
   Genes: macr:BHM04_08645

10. NTP:pyruvate O2-phosphotransferase, EC 2.7.1.40
   NTP + Pyruvate <=> NDP + Phosphoenolpyruvate + H+  (cytosol)
   Genes: macr:BHM04_02045

11. (S)-Malate:(acceptor) oxidoreductase, EC 1.1.5.4
   FAD + L-Malate <=> Oxaloacetate + FADH2  (cytosol)
   Genes: macr:BHM04_07720

Genes: cpe:CPE1936, macr:BHM04_09965, macr:BHM04_03055, acv:AMD27_09950, mah:MEALZ_3028, vpn:A21D_01510, macr:BHM04_10070, macr:BHM04_07430, macr:BHM04_03850, macr:BHM04_07720, rch:RUM_09930, macr:BHM04_01840, lyg:C1N55_16780, bths:CNY62_05100, cohn:KCTCHS21_57290, bacq:DOE78_10130, mcak:MCCS_18580, btk:BT9727_3080, macr:BHM04_08645, macr:BHM04_09620, macr:BHM04_02045